Siroheme biosynthesis in Variovorax paradoxus

Class: Porphyrin-containing compound metabolism. Proteins placed by automatic annotation (unreviewed entries).

Other members. Genes: cysG (VPARA_36850, A0A0H2LYP8), sumT (VPARA_44590, A0A0H2MBC0)
